L-homocysteine biosynthesis in Brettanomyces naardenensis

Class: Amino-acid biosynthesis. Proteins placed by automatic annotation (unreviewed entries).

Sub-pathway: L-homocysteine from S-adenosyl-L-homocysteine
Step 1 of 1: adenosylhomocysteinase (EC 3.13.2.1). Genes: BRENAR_LOCUS5054 (A0A448YTV5)
  S-adenosyl-L-homocysteine + H2O = L-homocysteine + adenosine [RHEA:21708]
